Pyrroloquinoline quinone biosynthesis in Oricola cellulosilytica

Class: Cofactor biosynthesis. Proteins placed by automatic annotation (unreviewed entries).

Member: pyrroloquinoline-quinone synthase (EC 1.3.3.11). Genes: pqqC (E0D97_13030, A0A4R0P8J9)
  6-(2-amino-2-carboxyethyl)-7,8-dioxo-1,2,3,4,7,8-hexahydroquinoline-2,4-dicarboxylate + 3 O2 = pyrroloquinoline quinone + 2 H2O2 + 2 H2O + H(+) [RHEA:10692]
Member: PqqA peptide cyclase (EC 1.21.98.4). Genes: pqqE (E0D97_13040, A0A4R0P8Y4)
  [PQQ precursor protein] + S-adenosyl-L-methionine = E-Y cross-linked-[PQQ precursor protein] + 5'-deoxyadenosine + L-methionine + H(+) [RHEA:56836]
Other members. Genes: pqqD (E0D97_13035, A0A4R0P8K6), pqqB (E0D97_13025, A0A4R0P8L3), pqqA (E0D97_13020, A0A4R0PBI3)
